Organism: Electrophorus electricus. Proteins placed by automatic annotation (unreviewed entries).

Sub-pathway: (N(omega)-L-arginino)succinate from L-aspartate and L-citrulline
Step 1 of 1: argininosuccinate synthase (EC 6.3.4.5). Genes: ASS1 (A0A4W4GF19)
  L-citrulline + L-aspartate + ATP = 2-(N(omega)-L-arginino)succinate + AMP + diphosphate + H(+) [RHEA:10932]

Sub-pathway: L-ornithine and urea from L-arginine
Step 1 of 1: arginase (EC 3.5.3.1). Genes: ARG1 (A0A4W4G7W1), ARG2 (A0A4W4HI85)
  L-arginine + H2O = urea + L-ornithine [RHEA:20569]

Not placed at a step:
Other members. Genes: OTC (A0A4W4GJC8)

Pathway: urea cycle (nitrogen metabolism) in Electrophorus electricus.
